A KEGG organism pathway
Organism: Salmonella enterica subsp. enterica serovar Enteritidis EC20090193 (Prokaryotes > Bacteria > Enterobacteria > Salmonella)
Genes are placed on KEGG's reference pathway by orthology. The organism may not use every step.

[Reactions]
D-Ornithine => Putrescine. D-Ornithine <=> Putrescine + CO2 (R12304, EC 4.1.1.116). Catalysed by D-ornithine/D-lysine decarboxylase: AU37_11860.
L-Arginine <=> D-Arginine (R00567, EC 5.1.1.10). Catalysed by amino-acid racemase: AU37_14530.
L-Alanine <=> D-Alanine (R00401, EC 5.1.1.1). Catalysed by alanine racemase: AU37_06340, AU37_20160, alr (AU37_20780).
D-Alanine => D-Alanyl-D-alanine. ATP + 2 D-Alanine <=> ADP + Orthophosphate + D-Alanyl-D-alanine (R01150, EC 6.3.2.4). Catalysed by D-alanine-D-alanine ligase: ddl (AU37_00650), AU37_01840.
L-Aspartate <=> D-Aspartate (R00491, EC 5.1.1.13). Catalysed by aspartate racemase: AU37_22045.
L-Glutamine <=> D-Glutamine (R00579, EC 5.1.1.10). Catalysed by amino-acid racemase: AU37_14530.
D-Glutamine => D-Glutamate. D-Glutamine + H2O <=> D-Glutamate + Ammonia (R01579, EC 3.5.1.2). Catalysed by glutaminase: AU37_07880.
D-Glutamate => UDP-N-acetylmuramoyl-L-alanyl-D-glutamate. ATP + UDP-N-acetylmuramoyl-L-alanine + D-Glutamate <=> ADP + Orthophosphate + UDP-N-acetylmuramoyl-L-alanyl-D-glutamate (R02783, EC 6.3.2.9). Catalysed by UDP-N-acetylmuramoylalanine--D-glutamate ligase: murD (AU37_00630).
N-Acetyl-D-glutamate <=> N-Acetyl-L-glutamate (R13097, EC 5.1.1.25). Catalysed by L-Ala-D/L-Glu epimerase / N-acetyl-D-glutamate racemase: AU37_06955.
L-Glutamate <=> D-Glutamate (R00260, EC 5.1.1.3). Catalysed by glutamate racemase: AU37_20300.
L-Serine <=> D-Serine (R00589, EC 5.1.1.10). Catalysed by amino-acid racemase: AU37_14530.
D-Serine <=> Pyruvate. D-Serine <=> Pyruvate + Ammonia (R00221, EC 4.3.1.18). Catalysed by D-serine dehydratase: AU37_18665.
L-Ornithine <=> D-Ornithine (R00672, EC 5.1.1.10, 5.1.1.12). Catalysed by ornithine racemase: AU37_11850; amino-acid racemase: AU37_14530.
D-Phenylalanine => Phenylpyruvate. D-Phenylalanine + H2O + Quinone <=> Phenylpyruvate + Ammonia + Hydroquinone (R01374, EC 1.4.5.1). Catalysed by D-amino-acid dehydrogenase: AU37_06335.
L-Cysteine <=> D-Cysteine (R00903, EC 5.1.1.10). Catalysed by amino-acid racemase: AU37_14530.
D-Cysteine => Pyruvate. D-Cysteine + H2O <=> Hydrogen sulfide + Ammonia + Pyruvate (R01874, EC 4.4.1.15). Catalysed by D-cysteine desulfhydrase: AU37_05445.
LL-2,6-Diaminoheptanedioate <=> meso-2,6-Diaminoheptanedioate (R02735, EC 5.1.1.7). Catalysed by diaminopimelate epimerase: dapF (AU37_19340).
meso-2,6-Diaminoheptanedioate => L-Lysine. meso-2,6-Diaminoheptanedioate <=> L-Lysine + CO2 (R00451, EC 4.1.1.20). Catalysed by diaminopimelate decarboxylase: AU37_14520.
L-Lysine <=> D-Lysine (R00460, EC 5.1.1.10). Catalysed by amino-acid racemase: AU37_14530.
D-Lysine => Cadaverine. D-Lysine <=> Cadaverine + CO2 (R12305, EC 4.1.1.116). Catalysed by D-ornithine/D-lysine decarboxylase: AU37_11860.

[Compounds on the reference map, across all species]
Pyruvate; L-Glutamate; 2-Oxoglutarate; Oxaloacetate; Glycine; L-Alanine; L-Lysine; L-Aspartate; L-Arginine; L-Glutamine; L-Serine; L-Methionine; L-Ornithine; L-Phenylalanine; Acetaldehyde; L-Cysteine; D-Alanine; Putrescine; L-Histidine; L-Proline; Phenylpyruvate; L-Threonine; D-Glutamate; D-Aspartate; 5-Aminopentanoate; 2,5-Dioxopentanoate; D-Ornithine; N-Acetyl-L-glutamate; LL-2,6-Diaminoheptanedioate; meso-2,6-Diaminoheptanedioate; UDP-N-acetylmuramoyl-L-alanyl-D-glutamate; D-Lysine; D-Serine; D-Proline; D-Arginine; D-Cysteine; D-Glutamine; D-Threonine; D-Methionine; D-Alanyl-D-alanine; 5-Amino-2-oxopentanoic acid; Hydroxyproline; 4-Methylthio-2-oxobutanoic acid; Bacitracin; Cadaverine; D-Lombricine; 5-Oxo-D-proline; D-Phenylalanine; N-Phospho-D-lombricine; 6-Amino-2-oxohexanoate; 2-Amino-4-oxopentanoic acid; cis-4-Hydroxy-D-proline; 1-Pyrroline-2-carboxylate; 5-Guanidino-2-oxopentanoate; 5-D-Glutamyl-D-glutamyl-peptide; (2R,4S)-2,4-Diaminopentanoate; O-D-Alanyl-poly(ribitol phosphate); 1-Pyrroline-4-hydroxy-2-carboxylate; D-Alanyl-alanyl-poly(glycerolphosphate); (2R,5S)-2,5-Diaminohexanoate; N-Acetyl-D-phenylalanine; 2-Amino-5-oxohexanoate; Linatine; 2-Oxo-4-hydroxy-5-aminovalerate; Pyrrole-2-carboxylate; D-Histidine; Staphylopine; (2S)-2-Amino-4-{[(1R)-1-carboxy-2-(1H-imidazol-4-yl)ethyl]amino}butanoate; N-Acetyl-D-glutamate

This pathway is D-Amino acid metabolism - Salmonella enterica subsp. enterica serovar Enteritidis EC20090193.
KEGG pathway seno00470
Class: Metabolism > Metabolism of other amino acids

[Related pathways]
Glycolysis / Gluconeogenesis; Citrate cycle (TCA cycle); Alanine, aspartate and glutamate metabolism; Glycine, serine and threonine metabolism; Cysteine and methionine metabolism; Lysine biosynthesis; Lysine degradation; Arginine and proline metabolism; Histidine metabolism; Phenylalanine metabolism; Peptidoglycan biosynthesis; Pyruvate metabolism
